ecModel (Yeast-Species-GEMs, ec_Komagataella_pastoris_GEM): Amino sugar and nucleotide sugar metabolism
Organism: Komagataella pastoris (genes given as their S. cerevisiae orthologs)
37 reactions and 17 genes.

- ATP + D-fructose + 4.4587e-06 prot_P04807 -> ADP + D-fructose 6-phosphate + H+ in the cytoplasm. hexokinase (D-fructose:ATP) (No1), encoded by HXK2.
- D-fructose 6-phosphate + L-glutamine + 7.8247e-06 prot_P14742 -> alpha-D-glucosamine 6-phosphate + L-glutamate in the cytoplasm. glutamine-fructose-6-phosphate transaminase (No1), encoded by GFA1.
- acetyl-CoA + alpha-D-glucosamine 6-phosphate + 7.3099e-06 prot_P43577 -> CoA + H+ + N-acetyl-D-glucosamine 6-phosphate in the cytoplasm. N-acetylglucosamine-6-phosphate synthase (No1), encoded by GNA1.
- N-acetyl-D-glucosamine 6-phosphate + 9.4482e-05 prot_P38628 -> N-acetyl-alpha-D-glucosamine 1-phosphate in the cytoplasm. phosphoacetylglucosamine mutase (No1), encoded by PCM1.
- H+ + N-acetyl-alpha-D-glucosamine 1-phosphate + UTP + 7.8691e-05 prot_P43123 -> diphosphate + UDP-N-acetyl-alpha-D-glucosamine in the cytoplasm. UDP-N-acetylglucosamine diphosphorylase (No1), encoded by QRI1.
- UDP-N-acetyl-alpha-D-glucosamine -> pmet_r_0272 in the cytoplasm. chitin synthase (arm), encoded by CHS3 or CHS1.
- pmet_r_0272 + 6.8477e-07 prot_P29465 -> chitin + H+ + UDP in the cytoplasm. chitin synthase (No1), encoded by CHS3.
- chitin [cytoplasm] + H2O [cytoplasm] + 2.8666e-06 prot_Q06703 [cytoplasm] -> acetate [cytoplasm] + chitosan [cell envelope] + H+ [cytoplasm]. chitin deacetylase (No1), encoded by CDA2.
- pmet_r_0272 + 6.8477e-07 prot_P08004 -> chitin + H+ + UDP in the cytoplasm. chitin synthase (No2), encoded by CHS1.
- diphosphate + UDP-N-acetyl-alpha-D-glucosamine + 3.3069e-05 prot_P43123 -> H+ + N-acetyl-alpha-D-glucosamine 1-phosphate + UTP in the cytoplasm. UDP-N-acetylglucosamine diphosphorylase (reversible) (No1), encoded by QRI1.
- N-acetyl-alpha-D-glucosamine 1-phosphate + 9.4482e-05 prot_P38628 -> N-acetyl-D-glucosamine 6-phosphate in the cytoplasm. phosphoacetylglucosamine mutase (reversible) (No1), encoded by PCM1.
- CoA + H+ + N-acetyl-D-glucosamine 6-phosphate + 7.3099e-06 prot_P43577 -> acetyl-CoA + alpha-D-glucosamine 6-phosphate in the cytoplasm. N-acetylglucosamine-6-phosphate synthase (reversible) (No1), encoded by GNA1.
- alpha-D-glucosamine 6-phosphate + 9.4482e-05 prot_P38628 -> alpha-D-glucosamine 1-phosphate in the cytoplasm. phosphoglucosamine mutase (reversible) (No1), encoded by PCM1.
- alpha-D-glucosamine 1-phosphate + 9.4482e-05 prot_P38628 -> alpha-D-glucosamine 6-phosphate in the cytoplasm. phosphoglucosamine mutase (No1), encoded by PCM1.
- D-glucose 1-phosphate + H+ + UTP + 2.9728e-06 prot_P32861 -> diphosphate + UDP-D-glucose in the cytoplasm. UTP-glucose-1-phosphate uridylyltransferase (No1), encoded by UGP1.
- UDP-D-glucose + 1.6835e-08 prot_P04397 -> UDP-D-galactose in the cytoplasm. UDPglucose 4-epimerase (No1), encoded by GAL10.
- UDP-D-galactose + 1.6835e-08 prot_P04397 -> UDP-D-glucose in the cytoplasm. UDPglucose 4-epimerase (reversible) (No1), encoded by GAL10.
- diphosphate + UDP-D-glucose + 4.3745e-05 prot_P32861 -> D-glucose 1-phosphate + H+ + UTP in the cytoplasm. UTP-glucose-1-phosphate uridylyltransferase (reversible) (No1), encoded by UGP1.
- D-glucose 1-phosphate + 6.9793e-07 prot_P33401 -> D-glucose 6-phosphate in the cytoplasm. phosphoglucomutase (reversible) (No1), encoded by PGM1.
- D-glucose 6-phosphate + 1.0046e-07 prot_P12709 -> D-fructose 6-phosphate in the cytoplasm. glucose-6-phosphate isomerase (No1), encoded by PGI1.
- D-fructose 6-phosphate + 4.2735e-07 prot_P12709 -> D-glucose 6-phosphate in the cytoplasm. glucose-6-phosphate isomerase (reversible) (No1), encoded by PGI1.
- D-glucose 6-phosphate + 6.9793e-07 prot_P33401 -> D-glucose 1-phosphate in the cytoplasm. phosphoglucomutase (No1), encoded by PGM1.
- D-fructose 6-phosphate + 1.9701e-06 prot_P29952 -> D-mannose 6-phosphate in the cytoplasm. mannose-6-phosphate isomerase (reversible) (No1), encoded by PMI40.
- D-mannose 6-phosphate + 1.1795e-08 prot_P29952 -> D-fructose 6-phosphate in the cytoplasm. mannose-6-phosphate isomerase (No1), encoded by PMI40.
- D-mannose 6-phosphate + 2.0591e-06 prot_P07283 -> D-mannose 1-phosphate in the cytoplasm. phosphomannomutase (reversible) (No1), encoded by SEC53.
- D-mannose 1-phosphate + GTP + H+ + 1.418e-06 prot_P41940 -> diphosphate + GDP-alpha-D-mannose in the cytoplasm. mannose-1-phosphate guanylyltransferase (No1), encoded by PSA1.
- D-mannose 1-phosphate + 6.3131e-05 prot_P07283 -> D-mannose 6-phosphate in the cytoplasm. phosphomannomutase (No1), encoded by SEC53.
- ATP + D-glucose -> pmet_r_0534 in the cytoplasm. hexokinase (D-glucose:ATP) (arm), encoded by EMI2 or HXK2.
- pmet_r_0534 + 1.8618e-07 prot_Q04409 -> ADP + D-glucose 6-phosphate + H+ in the cytoplasm. hexokinase (D-glucose:ATP) (No1), encoded by EMI2.
- 5.7475e-07 prot_P04807 + pmet_r_0534 -> ADP + D-glucose 6-phosphate + H+ in the cytoplasm. hexokinase (D-glucose:ATP) (No2), encoded by HXK2.
- ATP + D-mannose + 4.4587e-06 prot_P04807 -> ADP + D-mannose 6-phosphate + H+ in the cytoplasm. hexokinase (D-mannose:ATP) (No1), encoded by HXK2.
- alpha-D-ribose 1-phosphate(2-) -> pmet_r_0907 in the cytoplasm. phosphopentomutase (arm), encoded by PGM1 or PRM15.
- 6.9793e-07 prot_P33401 + pmet_r_0907 -> ribose-5-phosphate in the cytoplasm. phosphopentomutase (No1), encoded by PGM1.
- ribose-5-phosphate -> pmet_r_0907_REV in the cytoplasm. phosphopentomutase (reversible) (arm), encoded by PGM1 or PRM15.
- 6.9793e-07 prot_P33401 + pmet_r_0907_REV -> alpha-D-ribose 1-phosphate(2-) in the cytoplasm. phosphopentomutase (reversible) (No1), encoded by PGM1.
- 1.6057e-06 prot_Q03262 + pmet_r_0907_REV -> alpha-D-ribose 1-phosphate(2-) in the cytoplasm. phosphopentomutase (reversible) (No2), encoded by PRM15.
- pmet_r_0907 + 1.6057e-06 prot_Q03262 -> ribose-5-phosphate in the cytoplasm. phosphopentomutase (No2), encoded by PRM15.